Propanoate metabolism in Taeniopygia guttata
Subsystem of Path2Models BMID000000140511, a genome-scale metabolic model of Taeniopygia guttata. It holds 21 reactions and 25 genes.
The model assigns no subsystems; reactions are grouped by the KEGG pathway of their KEGG reaction, so a group may be only a fragment of its pathway. Arrows are two-way because the pipeline did not curate directions.

- CoA + acetoacetyl-CoA(4-) <=> 2 acetyl-CoA(4-) in the intracellular. Acetyl-CoA:acetyl-CoA C-acetyltransferase (EC 2.3.1.16, 2.3.1.9), encoded by ACAT1 or ACAT2. KEGG R00238.
- H(+) + malonyl-CoA(5-) <=> CO(2) + acetyl-CoA(4-) in the intracellular. malonyl-CoA carboxy-lyase (acetyl-CoA-forming) (EC 4.1.1.9), encoded by MLYCD. KEGG R00233.
- CoA + 3-oxopropanoate + NAD(+) <=> NADH(2-) + CO(2) + acetyl-CoA(4-) in the intracellular. 3-Oxopropanoate:NAD+ oxidoreductase (decarboxylating, CoA-acetylating) (EC 1.2.1.-, 1.2.1.18, 1.2.1.27), encoded by ALDH6A1. KEGG R00705.
- CO(2) + acetyl-CoA(4-) + NADPH <=> CoA + 3-oxopropanoate + NADP(+) in the intracellular. 3-Oxopropanoate:NADP+ oxidoreductase (decarboxylating, CoA-acetylating) (EC 1.2.1.-, 1.2.1.18), encoded by ALDH6A1. KEGG R00706.
- 3-oxopropanoate + L-glutamate <=> beta-alanine zwitterion + 2-oxoglutarate in the intracellular. beta-alanine:2-oxoglutarate aminotransferase (EC 2.6.1.19, 2.6.1.55), encoded by ABAT. KEGG R00908.
- 3-oxopropanoate + L-alanine zwitterion <=> beta-alanine zwitterion + pyruvate in the intracellular. L-Alanine:3-oxopropanoate aminotransferase (EC 2.6.1.18), encoded by ABAT. KEGG R00907.
- H(+) + malonyl-CoA(5-) + NADPH <=> CoA + 3-oxopropanoate + NADP(+) in the intracellular. 3-oxopropanoate:NADP+ oxidoreductase (CoA-malonylating) (EC 1.2.1.-, 1.2.1.18, 1.2.1.75), encoded by ALDH6A1. KEGG R00740.
- H(+) + malonyl-CoA(5-) + ADP + phosphate <=> acetyl-CoA(4-) + ATP + bicarbonate in the intracellular. Acetyl-CoA:carbon-dioxide ligase (ADP-forming) (EC 6.4.1.2), encoded by ACACB or ACACA. KEGG R00742.
- H(+) + (S)-methylmalonyl-CoA(5-) + ADP + phosphate <=> ATP + bicarbonate + propionyl-CoA(4-) in the intracellular. Propanoyl-CoA:carbon-dioxide ligase (ADP-forming) (EC 6.4.1.3), encoded by PCCB or PCCA. KEGG R01859.
- CoA + NAD(+) + (S)-methylmalonate semialdehyde <=> NADH(2-) + CO(2) + propionyl-CoA(4-) in the intracellular. (S)-Methylmalonate semialdehyde:NAD+ oxidoreductase (CoA-propanoylating) (EC 1.2.1.27), encoded by ALDH6A1. KEGG R00935.
- H(+) + NADH(2-) + (R)-methylmalonyl-CoA(5-) <=> CoA + NAD(+) + (S)-methylmalonate semialdehyde in the intracellular. 3-Oxopropanoate:NAD+ oxidoreductase (decarboxylating, CoA-acetylating) (EC 1.2.1.18), encoded by ALDH6A1. KEGG R03381.
- H(+) + NADH(2-) + 2-oxobutanoate <=> 2-hydroxybutyrate + NAD(+) in the intracellular. 2-Hydroxybutyrate:NAD+ oxidoreductase (EC 1.1.1.27), encoded by LDHB or LDHA. KEGG R01000.
- H(+) + AMP + propionyl-CoA(4-) <=> CoA + propanoyl-AMP(1-) in the intracellular. Propionyladenylate:CoA propionyltransferase (EC 6.2.1.1, 6.2.1.17), encoded by ACSS3 or ACSS2 or ACSS1. KEGG R00926.
- H(+) + ATP + propionate <=> diphosphate(3-) + propanoyl-AMP(1-) in the intracellular. ATP:propanoate adenylyltransferase (EC 2.8.3.1, 6.2.1.1, 6.2.1.17), encoded by ACSS3 or ACSS2 or ACSS1. KEGG R01354.
- Electron-transferring flavoprotein + propionyl-CoA(4-) <=> a reduced electron-transfer flavoprotein + acryloyl-CoA(4-) in the intracellular. Propanoyl-CoA:(acceptor) 2,3-oxidoreductase (EC 1.3.8.7, 1.3.99.3), encoded by ACADM or LOC100229817. KEGG R04432.
- H2O + acryloyl-CoA(4-) <=> 3-hydroxypropanoyl-CoA(4-) in the intracellular. 3-Hydroxypropionyl-CoA hydro-lyase (EC 4.2.1.116, 4.2.1.17), encoded by EHHADH or ECHS1 or 100223290 or EHHADH. KEGG R03045.
- H(+) + CoA + 3-hydroxypropanoate <=> 3-hydroxypropanoyl-CoA(4-) + H2O in the intracellular. R03158 (EC 3.1.2.4), encoded by HIBCH. KEGG R03158.
- ADP + phosphate + succinyl-CoA(5-) <=> CoA + succinate(2-) + ATP in the intracellular. Succinate:CoA ligase (ADP-forming) (EC 6.2.1.4, 6.2.1.5), encoded by SUCLG1 or SUCLG2 or SUCLA2. KEGG R00405.
- H(+) + CoA + succinate(2-) + GTP <=> GDP(2-) + phosphate + succinyl-CoA(5-) in the intracellular. Succinate:CoA ligase (GDP-forming) (EC 6.2.1.4), encoded by SUCLG1 or SUCLG2 or SUCLA2. KEGG R00432.
- succinyl-CoA(5-) <=> (R)-methylmalonyl-CoA(5-) in the intracellular. (R)-Methylmalonyl-CoA CoA-carbonylmutase (EC 5.4.99.2), encoded by MMUT. KEGG R00833.
- (R)-methylmalonyl-CoA(5-) <=> (S)-methylmalonyl-CoA(5-) in the intracellular. Methylmalonyl-CoA epimerase (EC 5.1.99.1), encoded by MCEE or MCEE. KEGG R02765.

Genes: SUCLG1, SUCLG2, SUCLA2, ACAT1, ACAT2, MMUT, MCEE, PCCB, PCCA, ALDH6A1, EHHADH, ECHS1, 100223290, HIBCH, MLYCD, ABAT, ACACB, ACACA, ACSS3, ACSS2, ACSS1, ACADM, LOC100229817, LDHB, LDHA